Organism: Chitinophaga oryziterrae. Proteins placed by automatic annotation (unreviewed entries).

Sub-pathway: L-cysteine from L-serine
Step 2 of 2: cysteine synthase (EC 2.5.1.47). Genes: cysM (GO495_11630, A0A6N8J7J0)
  O-acetyl-L-serine + hydrogen sulfide = L-cysteine + acetate [RHEA:14829]

Pathway: L-cysteine biosynthesis (amino-acid biosynthesis) in Chitinophaga oryziterrae.
